Pyruvate fermentation in Alkalibacterium gilvum

Class: Fermentation. Proteins placed by automatic annotation (unreviewed entries).

Sub-pathway: formate from pyruvate
Step 1 of 1: formate C-acetyltransferase (EC 2.3.1.54). Genes: SAMN04488113_101193 (A0A1H6RFA4)
  formate + acetyl-CoA = pyruvate + CoA [RHEA:11844]
